Protein biosynthesis > ribosome biogenesis > large ribosomal subunit (LSU) > LSU proteome > component RPL22
Oryza sativa ssp. japonica, MapMan bin assignment (PLAZA 5.0)

Identifier: 17.1.2.1.22
Parent bin: Protein biosynthesis > ribosome biogenesis > large ribosomal subunit (LSU) > LSU proteome

Genes assigned to this bin (2):
- LOC4332802 (large ribosomal subunit protein eL22z)
- LOC4344261 (large ribosomal subunit protein eL22z)
